Pathway: Biotin metabolism - Nocardia nova
KEGG pathway nno00780
Organism: Nocardia nova (Prokaryotes > Bacteria > Actinomycetota > Nocardia)
Genes are placed on KEGG's reference pathway by orthology. The organism may not use every step.
Class: Metabolism > Metabolism of cofactors and vitamins

[Biotin biosynthesis, pimeloyl-ACP/CoA => biotin (module M00123, complete in this genome)]
(1) Pimeloyl-[acyl-carrier protein] => 8-Amino-7-oxononanoate. Pimeloyl-[acyl-carrier protein] + L-Alanine <=> 8-Amino-7-oxononanoate + Acyl-carrier protein + CO2 (R10124, EC 2.3.1.47). Catalysed by 8-amino-7-oxononanoate synthase: NONO_c24090, NONO_c02180.
(2) New starting compound: Pimeloyl-CoA => 8-Amino-7-oxononanoate. Pimeloyl-CoA + L-Alanine <=> 8-Amino-7-oxononanoate + CoA + CO2 (R03210, EC 2.3.1.47). Catalysed by 8-amino-7-oxononanoate synthase: NONO_c24090, NONO_c02180.
(3) 8-Amino-7-oxononanoate => 7,8-Diaminononanoate. S-Adenosyl-L-methionine + 8-Amino-7-oxononanoate <=> S-Adenosyl-4-methylthio-2-oxobutanoate + 7,8-Diaminononanoate (R03231, EC 2.6.1.62). Catalysed by adenosylmethionine---8-amino-7-oxononanoate aminotransferase: bioA (NONO_c24080).
(4) 7,8-Diaminononanoate => Dethiobiotin. ATP + 7,8-Diaminononanoate + CO2 <=> ADP + Orthophosphate + Dethiobiotin (R03182, EC 6.3.3.3). Catalysed by dethiobiotin synthetase: bioD (NONO_c24100).
(5) Dethiobiotin => Biotin. Dethiobiotin + Sulfur donor + 2 S-Adenosyl-L-methionine + 2 e- + 2 H+ <=> Biotin + 2 L-Methionine + 2 5'-Deoxyadenosine (R01078, EC 2.8.1.6). Catalysed by biotin synthase: bioB (NONO_c24140).

[Further reactions]
  3-Ketoglutaryl-[acp] methyl ester => 3-Hydroxyglutaryl-[acp] methyl ester. 3-Ketoglutaryl-[acp] methyl ester + NADPH + H+ <=> 3-Hydroxyglutaryl-[acp] methyl ester + NADP+ (R10116, EC 1.1.1.100). Catalysed by 3-oxoacyl-[acyl-carrier protein] reductase: NONO_c05140, NONO_c18350, fabG4 (NONO_c23190), fabG6 (NONO_c26630), NONO_c28440, NONO_c38510, NONO_c33020, NONO_c36480, NONO_c33490, NONO_c38330, NONO_c52160, NONO_c46760, NONO_c43100, NONO_c44080, NONO_c74110, NONO_c75680, fabG10 (NONO_c27540), NONO_c20490, NONO_c33450, NONO_c42460, NONO_c48330.
  3-Ketopimeloyl-[acp] methyl ester => 3-Hydroxypimeloyl-[acp] methyl ester. 3-Ketopimeloyl-[acp] methyl ester + NADPH + H+ <=> 3-Hydroxypimeloyl-[acp] methyl ester + NADP+ (R10120, EC 1.1.1.100). Catalysed by 3-oxoacyl-[acyl-carrier protein] reductase: NONO_c05140, NONO_c18350, fabG4, fabG6, NONO_c28440, NONO_c38510, NONO_c33020, NONO_c36480, NONO_c33490, NONO_c38330, NONO_c52160, NONO_c46760, NONO_c43100, NONO_c44080, NONO_c74110, NONO_c75680, fabG10, NONO_c20490, NONO_c33450, NONO_c42460, NONO_c48330.
  8-Amino-7-(carboxyamino)nonanoate => Dethiobiotin. 8-Amino-7-(carboxyamino)nonanoate + ATP <=> Dethiobiotin + ADP + Orthophosphate (R12934, EC 6.3.3.3). Catalysed by dethiobiotin synthetase: bioD.
  Biotin => Biotinyl-5'-AMP. ATP + Biotin <=> Diphosphate + Biotinyl-5'-AMP (R01074, EC 6.3.4.15). Catalysed by BirA family transcriptional regulator, biotin operon repressor / biotin---[acetyl-CoA-carboxylase] ligase: birA (NONO_c11550).
  Biotinyl-5'-AMP => Holo-[carboxylase]. Biotinyl-5'-AMP + Apo-[carboxylase] <=> AMP + Holo-[carboxylase] (R05145, EC 6.3.4.15). Catalysed by BirA family transcriptional regulator, biotin operon repressor / biotin---[acetyl-CoA-carboxylase] ligase: birA.

[Modules complete in this genome]
  Biotin biosynthesis, pimeloyl-ACP/CoA => biotin (M00123)
